A KEGG organism pathway
Organism: Streptomyces lincolnensis (Prokaryotes > Bacteria > Actinomycetota > Streptomyces)
The steps and any description are KEGG's general ones. This genome's genes are matched to them by orthology.

## Reaction sequence 1
(1) L-Glutamate => N-Acetyl-L-glutamate. Acetyl-CoA + L-Glutamate <=> CoA + N-Acetyl-L-glutamate (R00259, EC 2.3.1.1). Catalysed by amino-acid N-acetyltransferase: SLINC_4786; glutamate N-acetyltransferase / amino-acid N-acetyltransferase: SLINC_1774; N-acetylglutamate synthase: SLINC_5516.
(2) N-Acetyl-L-glutamate => N-Acetyl-L-glutamate 5-phosphate. ATP + N-Acetyl-L-glutamate <=> ADP + N-Acetyl-L-glutamate 5-phosphate (R02649, EC 2.7.2.8). Catalysed by acetylglutamate kinase: SLINC_1773.
(3) N-Acetyl-L-glutamate 5-phosphate => N-Acetyl-L-glutamate 5-semialdehyde. N-Acetyl-L-glutamate 5-semialdehyde + Orthophosphate + NADP+ <=> N-Acetyl-L-glutamate 5-phosphate + NADPH + H+ (R03443, EC 1.2.1.38). Catalysed by N-acetyl-gamma-glutamyl-phosphate reductase: SLINC_1775.
(4) N-Acetyl-L-glutamate 5-semialdehyde => N-Acetylornithine. N-Acetylornithine + 2-Oxoglutarate <=> N-Acetyl-L-glutamate 5-semialdehyde + L-Glutamate (R02283, EC 2.6.1.11). Catalysed by acetylornithine/N-succinyldiaminopimelate aminotransferase: SLINC_1772.
(5) N-Acetylornithine => L-Ornithine. N-Acetylornithine + H2O <=> Acetate + L-Ornithine (R00669, EC 3.5.1.16). Catalysed by acetylornithine deacetylase: SLINC_4858. Alternatively: N-Acetylornithine + L-Glutamate <=> L-Ornithine + N-Acetyl-L-glutamate (R02282, EC 2.3.1.35). Catalysed by glutamate N-acetyltransferase / amino-acid N-acetyltransferase: SLINC_1774.

## Reaction sequence 2
(1) Ammonia => L-Glutamine. ATP + L-Glutamate + Ammonia <=> ADP + Orthophosphate + L-Glutamine (R00253, EC 6.3.1.2). Catalysed by glutamine synthetase: SLINC_1812, SLINC_2533, SLINC_2543, SLINC_2568, SLINC_7236, SLINC_8203.
(2) L-Glutamine => Carbamoyl phosphate. 2 ATP + L-Glutamine + HCO3- + H2O <=> 2 ADP + Orthophosphate + L-Glutamate + Carbamoyl phosphate (R00575, EC 6.3.5.5). Catalysed by carbamoyl-phosphate synthase large subunit: SLINC_1665; carbamoyl-phosphate synthase small subunit: SLINC_1666.
(3) Carbamoyl phosphate => L-Citrulline. Carbamoyl phosphate + L-Ornithine <=> Orthophosphate + L-Citrulline (R01398, EC 2.1.3.3). Catalysed by ornithine carbamoyltransferase: SLINC_6359.
(4) L-Citrulline => N-(L-Arginino)succinate. ATP + L-Citrulline + L-Aspartate <=> AMP + Diphosphate + N-(L-Arginino)succinate (R01954, EC 6.3.4.5). Catalysed by argininosuccinate synthase: SLINC_0749.
(5) N-(L-Arginino)succinate => L-Arginine. N-(L-Arginino)succinate <=> Fumarate + L-Arginine (R01086, EC 4.3.2.1). Catalysed by argininosuccinate lyase: SLINC_1764.
(6) L-Arginine => CO2 + Ammonia. L-Arginine + 2 H2O <=> L-Ornithine + CO2 + 2 Ammonia (R13308, EC 3.5.3.27). Catalysed by arginine dihydrolase: SLINC_1384.

## Further reactions
* N-Acetyl-L-citrulline => L-Citrulline. N-Acetyl-L-citrulline + H2O <=> Acetate + L-Citrulline (R09107, EC 3.5.1.16). Catalysed by acetylornithine deacetylase: SLINC_4858.
* L-Arginine => L-Ornithine + Urea. L-Arginine + H2O <=> L-Ornithine + Urea (R00551, EC 3.5.3.1). Catalysed by arginase: SLINC_0336, SLINC_6908.
* L-Glutamate <=> Ammonia. L-Glutamate + NAD+ + H2O <=> 2-Oxoglutarate + Ammonia + NADH + H+ (R00243, EC 1.4.1.2, 1.4.1.3). Catalysed by glutamate dehydrogenase (NAD(P)+): SLINC_7215; glutamate dehydrogenase: SLINC_3403.
* L-Glutamate <=> Ammonia. L-Glutamate + NADP+ + H2O <=> 2-Oxoglutarate + Ammonia + NADPH + H+ (R00248, EC 1.4.1.3). Catalysed by glutamate dehydrogenase (NAD(P)+): SLINC_7215.
* L-Arginine <=> L-Citrulline. L-Arginine + H2O <=> L-Citrulline + Ammonia (R00552, EC 3.5.3.6). Catalysed by arginine deiminase: SLINC_6358.
* L-Glutamine => Ammonia. L-Glutamine + H2O <=> L-Glutamate + Ammonia (R00256, EC 3.5.1.2, 6.3.5.5). Catalysed by glutaminase: SLINC_0801; carbamoyl-phosphate synthase large subunit: SLINC_1665; carbamoyl-phosphate synthase small subunit: SLINC_1666; phosphoribosylformylglycinamidine synthase subunit PurQ / glutaminase: SLINC_4074.
* Urea <=> Urea-1-carboxylate. ATP + Urea + HCO3- <=> ADP + Orthophosphate + Urea-1-carboxylate (R00774, EC 6.3.4.6). Catalysed by urea/guanidine carboxylase: SLINC_1840.
* Urea-1-carboxylate => CO2. Urea-1-carboxylate + H2O <=> 2 CO2 + 2 Ammonia (R00005, EC 3.5.1.54). Catalysed by allophanate hydrolase: SLINC_1841.
* Urea => Ammonia + HCO3-. Urea + 2 H2O <=> HCO3- + 2 Ammonia (R13420, EC 3.5.1.5). Catalysed by urease subunit alpha: SLINC_1396; urease subunit beta: SLINC_1397; urease subunit gamma: SLINC_1398.
* 2-Oxoglutarate => L-Glutamate. L-Alanine + 2-Oxoglutarate <=> Pyruvate + L-Glutamate (R00258, EC 2.6.1.2). Catalysed by alanine-synthesizing transaminase: SLINC_5366, SLINC_6754.
* 2-Oxoglutarate => L-Glutamate. L-Aspartate + 2-Oxoglutarate <=> Oxaloacetate + L-Glutamate (R00355, EC 2.6.1.1). Catalysed by aspartate aminotransferase: SLINC_5015, SLINC_8319.

Name of this pathway: Arginine biosynthesis - Streptomyces lincolnensis
KEGG pathway sls00220
Class: Metabolism > Amino acid metabolism

## Modules complete in this genome
* Ornithine biosynthesis, glutamate => ornithine (M00028)
* Arginine biosynthesis, ornithine => arginine (M00844)
* Ornithine-ammonia cycle (M00978)
